MapMan bin: Multi-process regulation > phosphatidylinositol and inositol phosphate system > degradation > SAC phosphoinositide phosphatase activities > SAC-group-I phosphoinositide 3,5-phosphatase
Species: Gossypium hirsutum
Database: MapMan bin assignment (PLAZA 5.0)
Identifier: 27.5.2.7.1
Parent bin: Multi-process regulation > phosphatidylinositol and inositol phosphate system > degradation > SAC phosphoinositide phosphatase activities

Genes assigned to this bin (14):
- Gohir.D06G079300
- Gohir.A06G079700
- Gohir.D06G202100
- Gohir.A10G051300
- Gohir.D13G196000
- Gohir.A02G087300
- Gohir.D05G139800
- Gohir.A13G189000
- Gohir.A05G137700
- Gohir.D10G053000
- Gohir.A06G194300
- Gohir.D07G017000
- Gohir.D02G102100
- Gohir.A07G017200
